EMBL GEMs Mycoplasma agassizii ATCC 700616: Transport, extracellular
Organism: Mycoplasma agassizii ATCC 700616
25 reactions and 8 genes.
The model file names no subsystems; reactions are grouped by the subsystem or pathway that their identifiers have in BiGG, VMH, KEGG or MetaCyc, so a group may be only a fragment of its pathway.

1. Acetaldehyde reversible transport
   Acetaldehyde [extracellular space] <=> Acetaldehyde [cytosol]
   Genes: none (spontaneous)

2. N-acetylneuraminate proton symport
   N-Acetylneuraminate [extracellular space] + H+ [extracellular space] => N-Acetylneuraminate [cytosol] + H+ [cytosol]

3. Acetate reversible transport via proton symport
   Acetate [extracellular space] + H+ [extracellular space] <=> Acetate [cytosol] + H+ [cytosol]

4. ARGtiDF
   L-Arginine [extracellular space] <=> L-Arginine [cytosol]

5. Butyrate transport via proton symport, reversible
   Butyrate (n-C4:0) [extracellular space] + H+ [extracellular space] <=> Butyrate (n-C4:0) [cytosol] + H+ [cytosol]

6. Benzoate transport (diffusion)
   Benzoate [extracellular space] <=> Benzoate [cytosol]
   Genes: none (spontaneous)

7. Choline transport via proton symport
   Choline [extracellular space] + H+ [extracellular space] <=> Choline [cytosol] + H+ [cytosol]

8. CO2 transporter via diffusion
   CO2 [extracellular space] <=> CO2 [cytosol]
   Genes: none (spontaneous)

9. Deoxycytidine transport in via proton symport
   Deoxycytidine [extracellular space] + H+ [extracellular space] => Deoxycytidine [cytosol] + H+ [cytosol]

10. Deoxyinosine transport in via proton symport
   Deoxyinosine [extracellular space] + H+ [extracellular space] => Deoxyinosine [cytosol] + H+ [cytosol]

11. Deoxyribose transport via ABC system
   ATP [cytosol] + H2O [cytosol] + Deoxyribose [extracellular space] => ADP [cytosol] + H+ [cytosol] + Phosphate [cytosol] + Deoxyribose [cytosol]
   Genes: WP_084232348.1 and WP_084232522.1 and WP_084232526.1 and WP_084232528.1

12. Ethanolamine transport via diffusion  extracellular
   Ethanolamine [extracellular space] <=> Ethanolamine [cytosol]

13. Glyceraldehyde facilitated diffusion
   D-Glyceraldehyde [extracellular space] <=> D-Glyceraldehyde [cytosol]
   Genes: WP_084232220.1

14. Glycerol transport via channel
   Glycerol [cytosol] <=> Glycerol [extracellular space]
   Genes: WP_084232220.1

15. H2O transport via diffusion
   H2O [extracellular space] <=> H2O [cytosol]
   Genes: none (spontaneous)

16. H2St
   Hydrogen sulfide [extracellular space] <=> Hydrogen sulfide [cytosol]
   Genes: none (spontaneous)

17. Potassium reversible transport  via proton symport
   H+ [extracellular space] + Potassium [extracellular space] => H+ [cytosol] + Potassium [cytosol]
   Genes: WP_084232240.1 or (WP_084232027.1 and WP_084232240.1)

18. LYStiDF
   L-Lysine [extracellular space] <=> L-Lysine [cytosol]

19. Nicotinic acid transport
   Nicotinate [extracellular space] => Nicotinate [cytosol]

20. Ammonia reversible transport
   Ammonium [extracellular space] <=> Ammonium [cytosol]
   Genes: none (spontaneous)

21. Nmntp
   H+ [extracellular space] + NMN [extracellular space] => H+ [cytosol] + NMN [cytosol]

22. O2 transport  diffusion
   O2 [extracellular space] <=> O2 [cytosol]
   Genes: none (spontaneous)

23. Putrescine/ornithine antiporter
   Ornithine [cytosol] + Putrescine [extracellular space] <=> Putrescine [cytosol] + Ornithine [extracellular space]
   Genes: WP_084232505.1

24. Urea transport via facilitate diffusion
   Urea [extracellular space] <=> Urea [cytosol]
   Genes: WP_084232220.1

25. Xanthine reversible transport
   Xanthine [extracellular space] <=> Xanthine [cytosol]

Genes: WP_084232348.1, WP_084232522.1, WP_084232526.1, WP_084232528.1, WP_084232220.1, WP_084232240.1, WP_084232027.1, WP_084232505.1